Spermidine biosynthesis in Methanocaldococcus fervens AG86

Class: Amine and polyamine biosynthesis. Proteins placed by automatic annotation (unreviewed entries).

Sub-pathway: spermidine from putrescine
Step 1 of 1: spermidine synthase (EC 2.5.1.16). Genes: speE (Mefer_1279, C7P956)
  S-adenosyl 3-(methylsulfanyl)propylamine + putrescine = S-methyl-5'-thioadenosine + spermidine + H(+) [RHEA:12721]
